A KEGG organism pathway
Organism: Mangrovimonas cancribranchiae (Prokaryotes > Bacteria > Bacteroidota > Mangrovimonas)
Genes are placed on KEGG's reference pathway by orthology. The organism may not use every step.
Only part of this genome's gene assignments is listed here.

Reaction sequence 1 (genes listed for only part of it)
Step 1: Propanoyl-CoA => (S)-Methylmalonyl-CoA. Reaction R01859.
Step 2: (S)-Methylmalonyl-CoA <=> (R)-Methylmalonyl-CoA. (R)-Methylmalonyl-CoA <=> (S)-Methylmalonyl-CoA (R02765, EC 5.1.99.1). Catalysed by methylmalonyl-CoA/ethylmalonyl-CoA epimerase: mce (R3L15_13605).
Step 3: (R)-Methylmalonyl-CoA <=> Succinyl-CoA (R00833, EC 5.4.99.2). Catalysed by methylmalonyl-CoA mutase: R3L15_08235.

Further reactions
- Enzyme N6-(dihydrolipoyl)lysine => Enzyme N6-(lipoyl)lysine. Enzyme N6-(dihydrolipoyl)lysine + NAD+ <=> Enzyme N6-(lipoyl)lysine + NADH + H+ (R07618, EC 1.8.1.4). Catalysed by dihydrolipoyl dehydrogenase: lpdA (R3L15_05345), lpdA (R3L15_07060).

This pathway is Valine, leucine and isoleucine degradation - Mangrovimonas cancribranchiae.
KEGG pathway mcaa00280
Class: Metabolism > Amino acid metabolism
